Lipoprotein biosynthesis (N-acyl transfer) in Amaricoccus solimangrovi

Class: Protein modification. Proteins placed by automatic annotation (unreviewed entries).

Member: apolipoprotein N-acyltransferase (EC 2.3.1.269). Genes: lnt (FJM51_12565, A0A501WTC6)
  N-terminal S-1,2-diacyl-sn-glyceryl-L-cysteinyl-[lipoprotein] + a glycerophospholipid = N-acyl-S-1,2-diacyl-sn-glyceryl-L-cysteinyl-[lipoprotein] + a 2-acyl-sn-glycero-3-phospholipid + H(+) [RHEA:48228]
